Glycerophospholipid metabolism - Candidatus Jettenia sp.
KEGG pathway jet00564
Organism: Candidatus Jettenia sp. (Prokaryotes > Bacteria > Planctomycetota > Jettenia)
Projected from a reference pathway through KEGG orthologs, so not all of it need apply to this organism.
Only part of this genome's gene assignments is listed here.
Class: Metabolism > Lipid metabolism

Phosphatidylcholine (PC) biosynthesis, PE => PC (module M00091, complete in this genome)
(1) Phosphatidylethanolamine => Phosphatidyl-N-methylethanolamine. S-Adenosyl-L-methionine + Phosphatidylethanolamine <=> S-Adenosyl-L-homocysteine + Phosphatidyl-N-methylethanolamine (R02056, EC 2.1.1.17). Catalysed by phosphatidylethanolamine/phosphatidyl-N-methylethanolamine N-methyltransferase: L3J17_01165.
(2) Phosphatidyl-N-methylethanolamine => Phosphatidyl-N-dimethylethanolamine. S-Adenosyl-L-methionine + Phosphatidyl-N-methylethanolamine <=> S-Adenosyl-L-homocysteine + Phosphatidyl-N-dimethylethanolamine (R03424, EC 2.1.1.71). Catalysed by phosphatidylethanolamine/phosphatidyl-N-methylethanolamine N-methyltransferase: L3J17_01165.
(3) Phosphatidyl-N-dimethylethanolamine => Phosphatidylcholine. S-Adenosyl-L-methionine + Phosphatidyl-N-dimethylethanolamine <=> S-Adenosyl-L-homocysteine + Phosphatidylcholine (R01320, EC 2.1.1.71). Catalysed by phosphatidylethanolamine/phosphatidyl-N-methylethanolamine N-methyltransferase: L3J17_01165.

Phosphatidylethanolamine (PE) biosynthesis, PA => PS => PE (module M00093, complete in this genome)
(1) Phosphatidate => CDP-diacylglycerol. CTP + Phosphatidate <=> Diphosphate + CDP-diacylglycerol (R01799, EC 2.7.7.41). Catalysed by phosphatidate cytidylyltransferase: L3J17_15360.
(2) CDP-diacylglycerol => Phosphatidylserine. CDP-diacylglycerol + L-Serine <=> CMP + Phosphatidylserine (R01800, EC 2.7.8.8). Catalysed by CDP-diacylglycerol---serine O-phosphatidyltransferase: pssA (L3J17_15960).
(3) Phosphatidylserine => Phosphatidylethanolamine. Phosphatidylserine <=> Phosphatidylethanolamine + CO2 (R02055, EC 4.1.1.65). Catalysed by phosphatidylserine decarboxylase: L3J17_02900.

Further reactions
* sn-Glycerol 3-phosphate <=> Glycerone phosphate. sn-Glycerol 3-phosphate + NAD+ <=> Glycerone phosphate + NADH + H+ (R00842, EC 1.1.1.94). Catalysed by glycerol-3-phosphate dehydrogenase (NAD(P)+): L3J17_05480.
* 1-Acyl-sn-glycerol 3-phosphate => Phosphatidate. Phosphatidate + CoA <=> 1-Acyl-sn-glycerol 3-phosphate + Acyl-CoA (R02241, EC 2.3.1.51). Catalysed by 1-acyl-sn-glycerol-3-phosphate acyltransferase: L3J17_00965, L3J17_05150.
* sn-Glycerol 3-phosphate <=> Glycerone phosphate. sn-Glycerol 3-phosphate + NADP+ <=> Glycerone phosphate + NADPH + H+ (R00844, EC 1.1.1.94). Catalysed by glycerol-3-phosphate dehydrogenase (NAD(P)+): L3J17_05480.
* sn-Glycerol 3-phosphate => 1-Acyl-sn-glycerol 3-phosphate. Acyl phosphate + sn-Glycerol 3-phosphate <=> 1-Acyl-sn-glycerol 3-phosphate + Orthophosphate (R12241, EC 2.3.1.275). Catalysed by acyl phosphate:glycerol-3-phosphate acyltransferase: plsY (L3J17_06610).
* 2-Acyl-sn-glycero-3-phosphoethanolamine => Phosphatidylethanolamine. Acyl-[acyl-carrier protein] + 2-Acyl-sn-glycero-3-phosphoethanolamine <=> Acyl-carrier protein + Phosphatidylethanolamine (R04864, EC 2.3.1.40). Catalysed by acyl-[acyl-carrier-protein]-phospholipid O-acyltransferase / long-chain-fatty-acid--[acyl-carrier-protein] ligase: L3J17_08905.
* CDP-diacylglycerol => Phosphatidylglycerophosphate. CDP-diacylglycerol + sn-Glycerol 3-phosphate <=> CMP + Phosphatidylglycerophosphate (R01801, EC 2.7.8.5). Catalysed by CDP-diacylglycerol---glycerol-3-phosphate 3-phosphatidyltransferase: pgsA (L3J17_01320), L3J17_08640.

Modules complete in this genome
* Phosphatidylcholine (PC) biosynthesis, PE => PC (M00091)
* Phosphatidylethanolamine (PE) biosynthesis, PA => PS => PE (M00093)
